EMBL GEMs Rummeliibacillus stabekisii PP9: genome-scale metabolic model of Rummeliibacillus stabekisii PP9
Built automatically with CarveMe from the RefSeq genome (Machado et al. 2018, PMID 30192979).

The model has 1384 reactions, 1009 metabolites and 666 genes. Metabolites by compartment: cytosol 690, extracellular space 171, periplasm 148.
The model file names no subsystems; reactions are grouped by the subsystem or pathway that their identifiers have in BiGG, VMH, KEGG or MetaCyc, so a group may be only a fragment of its pathway.

Subsystems (reactions, genes):
- Exchange and demand reactions: 173, 0
- Nucleotide Salvage Pathway: 98, 60
- Cell Envelope Biosynthesis: 97, 34
- Cofactor and Prosthetic Group Biosynthesis: 90, 83
- Transport, Inner Membrane: 87, 36
- Transport: 86, 95
- Transport, Outer Membrane Porin: 68, 1
- Alternate Carbon Metabolism: 65, 55
- Glycerophospholipid metabolism: 55, 11
- Membrane Lipid Metabolism: 47, 20
- Transport, extracellular: 42, 34
- Arginine and proline metabolism: 21, 21
- Amino acids and related molecules: 18, 12
- Purine and Pyrimidine Biosynthesis: 18, 20
- Methionine Metabolism: 18, 12
- Glycolysis / Gluconeogenesis: 18, 19
- Transport, Outer Membrane: 15, 1
- Tyrosine, Tryptophan, and Phenylalanine Metabolism: 15, 14
- Reactions with no subsystem: 15, 13
- Inorganic Ion Transport and Metabolism: 14, 5
- Nucleotides and nucleic acids: 13, 8
- Murein Recycling: 13, 9
- Histidine metabolism: 13, 9
- Threonine and Lysine Metabolism: 13, 14
- Citric Acid Cycle: 12, 16
- Cysteine Metabolism: 12, 14
- Carbohydrates and related molecules: 12, 9
- Murein Biosynthesis: 11, 5
- Oxidative Phosphorylation: 10, 10
- Valine, leucine, and isoleucine metabolism: 9, 5
- Membrane Metabolism: 9, 1
- 4 hydroxyphenylacetate catabolism: 8, 3
- Glycine and Serine Metabolism: 8, 8
- Folate Metabolism: 8, 8
- Nitrogen metabolism: 7, 5
- Valine, leucine and isoleucine degradation: 7, 7
- Pentose phosphate pathway: 7, 6
- Aromatic Compounds Degradation, B Ketoadipate pathway: 6, 1
- Lipids: 6, 7
- Alanine and Aspartate Metabolism: 6, 8
- Purine metabolism: 5, 5
- Pyrimidine metabolism: 5, 5
- Anaplerotic Reactions: 5, 6
- Nucleotide Metabolism: 4, 4
- TCA cycle: 4, 4
- Amino Acid Metabolism: 4, 3
- Glutamate metabolism: 4, 4
- Vitamins and Cofactor Biosynthesis: 4, 2
- Tyrosine metabolism: 3, 1
- Fatty Acid Degradation: 3, 8
- Riboflavin metabolism: 3, 3
- Butanoate metabolism: 3, 1
- Aromatic Compound degradation: 3, 2
- Membrane bioenergetics: 3, 7
- Pyrimidine catabolism: 3, 2
- Fatty acid activation: 3, 3
- Fatty Acid Metabolism: 3, 0
- Phosphate and sulfur: 3, 1
- Glyoxylate and dicarboxylate metabolism: 3, 5
- Thiamine metabolism: 2, 1
- Glycerolipid metabolism: 2, 5
- Pyruvate metabolism: 2, 2
- Tryptophan metabolism: 2, 3
- Sulfur metabolism: 2, 1
- ATP-driven transport: 2, 8
- Glycine, serine and threonine metabolism: 2, 3
- Starch and sucrose metabolism: 2, 1
- Other Amino Acid Metabolism: 2, 1
- Fructose and mannose metabolism: 2, 2
- Galactose metabolism: 2, 0
- Putative Transporters: 2, 2
- Methylglyoxal Metabolism: 2, 5
- Biomass and maintenance functions: 2, 4
- Glycogen and sucrose metabolism: 2, 1
- Ubiquinone and other terpenoid-quinone biosynthesis: 1, 1
- Benzoate degradation: 1, 1
- Urea cycle and metabolism of amino groups: 1, 1
- Carbohydrate Metabolism: 1, 0
- Vitamins & Cofactor Biosynthesis: 1, 1
- Alternate Carbon, Butanediol Metabolism: 1, 3
- Nucleotides: 1, 1
- Purine metabolism (De novo): 1, 2
- Redox Metabolism: 1, 2
- Alternate Carbon and Nitrogen source, Amines and Polyamines Metabolism: 1, 1
- Coenzymes and prosthetic groups: 1, 1
- Cellulose Metabolism: 1, 0
- Folate biosynthesis: 1, 1
- Fatty acid synthesis: 1, 0
- Energy Metabolism: 1, 0
- Respiratory chain: 1, 0
- One carbon pool by folate: 1, 2
- Glyoxylate Metabolism: 1, 1
- Calvin cycle/Pentose phosphate pathway: 1, 0
- Glutathione metabolism: 1, 1
- Terpenoid backbone biosynthesis: 1, 1
- Inositol phosphate metabolism: 1, 0
- 1 2 Propanediol Catabolism: 1, 0
- Wood Ljungadhl Pathway: 1, 0
- Nicotinate and nicotinamide metabolism: 1, 1
- Central Metabolism: 1, 2
- Photorespiration/Glyoxylate Degredation: 1, 1
- NAD Metabolism: 1, 2
- Propanoate metabolism: 1, 2
- Vitamin B6 metabolism: 1, 1
- Raffinose Metabolism: 1, 2
- Secondary transporters: 1, 0
- Alanine, aspartate and glutamate metabolism: 1, 1
- Cofactor and Prosthetic Group Metabolism: 1, 5
- Aminosugar metabolism: 1, 2
- Aromatic Compounds Degradation, Toluene Pathway: 1, 0

Biomass reaction Biomass reaction: 0.000215957 10-Formyltetrahydrofolate + 0.497466 L-Alanine + 0.000215957 S-Adenosyl-L-methionine + 0.286451 L-Arginine + 0.233442 L-Asparagine + 0.233442 L-Aspartate + 52.4155 ATP + 0.00504062 Calcium + 0.00504062 Chloride + 0.000557809 Coenzyme A + 9.68419e-05 Co2+ + 0.129292 CTP + 0.000686609 Cu2+ + 0.0886878 L-Cysteine + 0.0253397 DATP + 0.0261638 DCTP + 0.0261638 DGTP + 0.0253397 DTTP + 0.000215957 Flavin adenine dinucleotide oxidized + 0.00650293 Fe2+ + 0.00756142 Fe3+ + 0.254849 L-Glutamine + 0.254849 L-Glutamate + 0.59329 Glycine + 0.208303 GTP + 47.0666 H2O + 0.0917461 L-Histidine + 0.281354 L-Isoleucine + 0.189029 Potassium + 0.436303 L-Leucine + 0.332324 L-Lysine + 0.148832 L-Methionine + 0.00840103 Magnesium + 0.000215957 5,10-Methylenetetrahydrofolate + 0.000669178 Mn2+ + 9.68419e-05 Menaquinol 8 + 0.00177318 Nicotinamide adenine dinucleotide + 0.000432883 Nicotinamide adenine dinucleotide phosphate + 0.179414 L-Phenylalanine + 0.214074 L-Proline + 0.000215957 Pyridoxal 5'-phosphate + 0.000215957 Riboflavin + 0.208977 L-Serine + 0.004201 Sulfate + 0.000215957 5,6,7,8-Tetrahydrofolate + 0.000215957 Thiamine diphosphate + 0.245675 L-Threonine + 0.0550478 L-Tryptophan + 0.133541 L-Tyrosine + 0.0968419 Undecaprenyl-diphospho-N-acetylmuramoyl-(N-acetylglucosamine)-L-ala-D-glu-meso-2,6-diaminopimeloyl-D-ala-D-ala + 0.139553 UTP + 0.409798 L-Valine + 0.000330231 Zinc => 52.2462 ADP + 52.2462 H+ + 52.242 Phosphate + 0.749462 Diphosphate